L-serine biosynthesis in Roseospirillum parvum

Class: Amino-acid biosynthesis. Proteins placed by automatic annotation (unreviewed entries).

Sub-pathway: L-serine from 3-phospho-D-glycerate
Step 1 of 3: phosphoglycerate dehydrogenase (EC 1.1.1.95); 2-oxoglutarate reductase (EC 1.1.1.399). Genes: SAMN05421742_101597 (A0A1G7VB43), SAMN05421742_10362 (A0A1G7XQG5)
  (2R)-3-phosphoglycerate + NAD(+) = 3-phosphooxypyruvate + NADH + H(+) [RHEA:12641]
  (R)-2-hydroxyglutarate + NAD(+) = 2-oxoglutarate + NADH + H(+) [RHEA:49612]
Step 2 of 3: phosphoserine transaminase (EC 2.6.1.52). Genes: SAMN05421742_10363 (A0A1G7XQT1)
  O-phospho-L-serine + 2-oxoglutarate = 3-phosphooxypyruvate + L-glutamate [RHEA:14329]
Step 3 of 3: phosphoserine phosphatase (EC 3.1.3.3). Genes: SAMN05421742_10939 (A0A1G8E560)
  O-phospho-L-serine + H2O = L-serine + phosphate [RHEA:21208]
  O-phospho-D-serine + H2O = D-serine + phosphate [RHEA:24873]
